# Arginine biosynthesis - Chloracidobacterium thermophilum
KEGG pathway ctm00220
Organism: Chloracidobacterium thermophilum (Prokaryotes > Bacteria > Acidobacteriota > Chloracidobacterium)
Derived from the reference map by orthology, which does not show that the pathway is active here.
Class: Metabolism > Amino acid metabolism

[Ornithine-ammonia cycle (module M00978, partly present)]
(1) Ammonia => L-Glutamine. ATP + L-Glutamate + Ammonia <=> ADP + Orthophosphate + L-Glutamine (R00253, EC 6.3.1.2). Catalysed by glutamine synthetase: Cabther_A2003.
(2) L-Glutamine => Carbamoyl phosphate. 2 ATP + L-Glutamine + HCO3- + H2O <=> 2 ADP + Orthophosphate + L-Glutamate + Carbamoyl phosphate (R00575, EC 6.3.5.5). Catalysed by carbamoyl-phosphate synthase large subunit: Cabther_A1794; carbamoyl-phosphate synthase small subunit: Cabther_A2012.
(3) Carbamoyl phosphate => L-Citrulline. Reaction R01398. No gene is listed for this step.
(4) L-Citrulline => N-(L-Arginino)succinate. ATP + L-Citrulline + L-Aspartate <=> AMP + Diphosphate + N-(L-Arginino)succinate (R01954, EC 6.3.4.5). Catalysed by argininosuccinate synthase: Cabther_B0214.
(5) N-(L-Arginino)succinate => L-Arginine. N-(L-Arginino)succinate <=> Fumarate + L-Arginine (R01086, EC 4.3.2.1). Catalysed by argininosuccinate lyase: Cabther_B0216.
(6) L-Arginine => CO2 + Ammonia. Reaction R13308. No gene is listed for this step.

[Further reactions]
N-Acetyl-L-glutamate => N-Acetyl-L-glutamate 5-phosphate. ATP + N-Acetyl-L-glutamate <=> ADP + N-Acetyl-L-glutamate 5-phosphate (R02649, EC 2.7.2.8). Catalysed by acetylglutamate kinase: Cabther_B0220.
N-Acetylornithine + Carbamoyl phosphate => N-Acetyl-L-citrulline. Carbamoyl phosphate + N-Acetylornithine <=> Orthophosphate + N-Acetyl-L-citrulline (R07245, EC 2.1.3.9). Catalysed by N-acetylornithine carbamoyltransferase: Cabther_B0219.
L-Arginine => L-Ornithine + Urea. L-Arginine + H2O <=> L-Ornithine + Urea (R00551, EC 3.5.3.1). Catalysed by arginase: Cabther_A0669.
LysW-L-glutamyl 5-phosphate => LysW-L-glutamate 5-semialdehyde. LysW-L-glutamyl 5-phosphate + NADPH + H+ <=> LysW-L-glutamate 5-semialdehyde + NADP+ + Orthophosphate (R10931, EC 1.2.1.106). Catalysed by [amino group carrier protein]-6-phospho-L-2-aminoadipate/5-phospho-L-glutamate reductase: Cabther_B0218.
LysW-L-glutamate 5-semialdehyde => LysW-L-ornithine. LysW-L-glutamate 5-semialdehyde + L-Glutamate <=> LysW-L-ornithine + 2-Oxoglutarate (R10932, EC 2.6.1.-). Catalysed by [amino-group carrier protein]-gamma-(L-lysyl/L-ornithyl)-L-glutamate aminotransferase: Cabther_A0540.
L-Glutamate <=> Ammonia. L-Glutamate + NAD+ + H2O <=> 2-Oxoglutarate + Ammonia + NADH + H+ (R00243, EC 1.4.1.3). Catalysed by glutamate dehydrogenase (NAD(P)+): Cabther_A2079, Cabther_B0781.
L-Glutamate <=> Ammonia. L-Glutamate + NADP+ + H2O <=> 2-Oxoglutarate + Ammonia + NADPH + H+ (R00248, EC 1.4.1.3). Catalysed by glutamate dehydrogenase (NAD(P)+): Cabther_A2079, Cabther_B0781.
L-Glutamine => Ammonia. L-Glutamine + H2O <=> L-Glutamate + Ammonia (R00256, EC 3.5.1.2, 6.3.5.5). Catalysed by glutaminase: Cabther_A2004; carbamoyl-phosphate synthase large subunit: Cabther_A1794; carbamoyl-phosphate synthase small subunit: Cabther_A2012; phosphoribosylformylglycinamidine synthase subunit PurQ / glutaminase: Cabther_A0091.
2-Oxoglutarate => L-Glutamate. L-Alanine + 2-Oxoglutarate <=> Pyruvate + L-Glutamate (R00258, EC 2.6.1.2). Catalysed by alanine-synthesizing transaminase: Cabther_A0999, Cabther_A0785.
2-Oxoglutarate => L-Glutamate. L-Aspartate + 2-Oxoglutarate <=> Oxaloacetate + L-Glutamate (R00355, EC 2.6.1.1). Catalysed by aspartate aminotransferase: Cabther_A2136, Cabther_A2164.

[Other genes on the map]
Cabther_A0289: hypothetical protein [K05826]
